Xylan degradation in Halosimplex rubrum

Class: Glycan degradation. Proteins placed by automatic annotation (unreviewed entries).

Other members. Genes: HZS55_16610 (A0A7D5T5V4)
